A KEGG organism pathway
Organism: Enterococcus mundtii (Prokaryotes > Bacteria > Bacilli > Enterococcus)
Derived from the reference map by orthology, which does not show that the pathway is active here.

[Reactions]
Phosphonoacetaldehyde => Acetaldehyde. Phosphonoacetaldehyde + H2O <=> Acetaldehyde + Orthophosphate (R00747, EC 3.11.1.1). Catalysed by phosphonoacetaldehyde hydrolase: EMQU_1817.
alpha-D-Ribose 1,2-cyclic phosphate 5-phosphate => D-Ribose 2,5-bisphosphate. alpha-D-Ribose 1,2-cyclic phosphate 5-phosphate + H2O <=> D-Ribose 2,5-bisphosphate (R10972, EC 3.1.4.57). Catalysed by phosphoribosyl 1,2-cyclic phosphate 1,2-diphosphodiesterase: EMQU_2192.
D-Ribose 2,5-bisphosphate => D-Ribose 5-phosphate. D-Ribose 2,5-bisphosphate + H2O <=> D-Ribose 5-phosphate + Orthophosphate (R10973, EC 3.1.4.57). Catalysed by phosphoribosyl 1,2-cyclic phosphate 1,2-diphosphodiesterase: EMQU_2192.
2-Aminoethylphosphonate => Phosphonoacetaldehyde. 2-Aminoethylphosphonate + Pyruvate <=> Phosphonoacetaldehyde + L-Alanine (R04152, EC 2.6.1.37). Catalysed by 2-aminoethylphosphonate-pyruvate transaminase: phnW (EMQU_1818).

This pathway is Phosphonate and phosphinate metabolism - Enterococcus mundtii.
KEGG pathway emu00440
Class: Metabolism > Metabolism of other amino acids
